Gut microbiome atlas model msp_1385: Phenylpropanoid biosynthesis
Organism: unclassified Blautia (metagenomic species pangenome msp_1385)
3 reactions.
The model file names no subsystems; reactions are grouped by the subsystem or pathway that their identifiers have in BiGG, VMH, KEGG or MetaCyc, so a group may be only a fragment of its pathway.

1. phenylacrylic acid decarboxylase, EC 4.1.1.-
   H+ + 4-Coumarate -> CO2 + 4-Vinylphenol  (cytosol)

2. rxn02415, EC 4.1.1.-
   H+ + Caffeate -> CO2 + 3,4-Dihydroxystyrene  (cytosol)

3. beta-D-Glucosyl-2-coumarinate glucohydrolase, EC 3.2.1.21
   H2O + beta-D-Glucosyl-2-coumarinate -> D-Glucose + 2-Coumarinate  (cytosol)